Amino acid metabolism > degradation > branched-chain amino acid > branched-chain alpha-keto acid dehydrogenase complex > E1 2-oxoisovalerate dehydrogenase subcomplex > subunit alpha
Brachypodium distachyon, MapMan bin assignment (PLAZA 5.0)

Identifier: 4.2.7.2.1.1
Parent bin: Amino acid metabolism > degradation > branched-chain amino acid > branched-chain alpha-keto acid dehydrogenase complex > E1 2-oxoisovalerate dehydrogenase subcomplex

Genes assigned to this bin (1):
- LOC100845243 (2-oxoisovalerate dehydrogenase subunit alpha 2, mitochondrial)
